Gut microbiome atlas model msp_1838: Pantothenate and CoA biosynthesis
Organism: unclassified Fusobacterium (metagenomic species pangenome msp_1838)
10 reactions.
The model file names no subsystems; reactions are grouped by the subsystem or pathway that their identifiers have in BiGG, VMH, KEGG or MetaCyc, so a group may be only a fragment of its pathway.

reaction | equation | compartment | EC | gene rule | PMID
rxn00003: 2-Acetolactate pyruvate-lyase (carboxylating) | 2 Pyruvate + H+ → CO2 + ALCTT | cytosol | 2.2.1.6, 4.1.3.18 | - | -
rxn02186: 2,3-Dihydroxy-3-methylbutanoate:NADP+ oxidoreductase (isomerizing) | NADPH + H+ + ALCTT → NADP + 2,3-Dihydroxy-isovalerate | cytosol | 1.1.1.86 | - | -
rxn00898: 2,3-Dihydroxy-3-methylbutanoate hydro-lyase | 2,3-Dihydroxy-isovalerate → H2O + 3-Methyl-2-oxobutanoate | cytosol | 4.2.1.9 | - | -
rxn02128: ATP:pantothenate 4'-phosphotransferase | ATP + Pantetheine → ADP + Phosphopantetheine | cytosol | 2.7.1.33, 2.7.1.34 | - | -
rxn02175: ATP:pantetheine-4'-phosphate adenylyltransferase | ATP + Phosphopantetheine ⇌ PPi + Dephospho-CoA | cytosol | 2.7.7.3 | - | -
rxn00100: ATP:dephospho-CoA 3'-phosphotransferase | ATP + Dephospho-CoA → ADP + CoA | cytosol | 2.7.1.24 | - | -
rxn03047: ATP:pantothenate 4'-phosphotransferase | ATP + N-Pantothenoylcysteine ⇌ ADP + (R)-4'-Phosphopantothenoyl-L-cysteine | cytosol | 2.7.1.33 | - | -
rxn02341: N-[(R)-4'-Phosphopantothenoyl]-L-cysteine carboxy-lyase | H+ + (R)-4'-Phosphopantothenoyl-L-cysteine → CO2 + Phosphopantetheine | cytosol | 4.1.1.36 | - | -
rxn12510: ATP:pantothenate 4'-phosphotransferase | ATP + PAN → ADP + 4-phosphopantothenate | cytosol | 2.7.1.33 | - | -
rxn09177: phosphopantothenate-cysteine ligase | CTP + L-Cysteine + 4-phosphopantothenate → PPi + CMP + (R)-4'-Phosphopantothenoyl-L-cysteine | cytosol | 6.3.2.5 | - | -